L-aspartate biosynthesis

Organism: Zea mays P39
Source: MaizeGDB_E2P2_P39 E2P2 pathway table (computationally predicted pathway/genome database)

Reaction steps:
1. oxaloacetate + L-glutamate <=> L-aspartate + 2-oxoglutarate (EC 2.6.1.1; ASPAMINOTRANS-RXN)
   enzyme: aspartate transaminase, encoded by Zm00040ab111050, Zm00040ab156350, Zm00040ab162670, Zm00040ab255150, Zm00040ab275060, Zm00040ab371260

Genes (6): Zm00040ab111050, Zm00040ab156350, Zm00040ab162670, Zm00040ab255150, Zm00040ab275060, Zm00040ab371260

Identifier: ASPARTATESYN-PWY
Synonyms: L-aspartate biosynthesis and degradation
Pathway class: L-aspartate Biosynthesis
Linked pathways: L-aspartate -> L-homoserine biosynthesis -> NAD de novo biosynthesis I (from aspartate) -> Amino Acid Biosynthesis -> phosphopantothenate biosynthesis I; oxaloacetate -> TCA cycle I (prokaryotic)
Evidence in the reference record: experimental

Summary (from the reference record of this pathway):
In addition to be a building block for protein synthesis, aspartate, along with glutamate, glutamine, and asparagine are used to transport nitrogen through out the plant, and they represent 70% total free amino acids in Arabidopsis. Nitrogen is first assimilated from the soil into glutamine and glutamate via glutamine synthetase and glutamate synthase, and later into aspartate and asparagine via aspartate aminotransferase and asparagine synthetase. There are six genes in Arabidopsis that encode aspartate aminotransferase, two for the cytosolic isoform (ASP2 and ASP4), two (ASP5 and AtAAT) for the chloroplast, one (ASP1) for mitochondrial, and one (ASP3) for peroxisomal. ASP2 encodes the major cytosolic isoform. It is responsible for synthesizing the bulk of aspartate in the light, which supplies the precursor for asparagine synthesis in the dark[PMID 12068109]. The chloroplast, mitochondrial and peroxisomal isoforms, along with malate dehydrogenase, are predicted to be involved in shuttling reducing powers (NADH) between subcellular compartments via the malate-aspartate shuttle[PMID 16623902].
